Tetrahydrofolate interconversion in Legionella quinlivanii

Class: One-carbon metabolism. Proteins placed by automatic annotation (unreviewed entries).

Member: glycine hydroxymethyltransferase (EC 2.1.2.1). Genes: glyA (Lqui_0009, A0A0W0Y8W4)
  (6R)-5,10-methylene-5,6,7,8-tetrahydrofolate + glycine + H2O = (6S)-5,6,7,8-tetrahydrofolate + L-serine [RHEA:15481]
Member: methenyltetrahydrofolate cyclohydrolase (EC 3.5.4.9); methylenetetrahydrofolate dehydrogenase (NADP(+)) (EC 1.5.1.5). Genes: folD (Lqui_2028, A0A0W0XUK2)
  (6R)-5,10-methenyltetrahydrofolate + H2O = (6R)-10-formyltetrahydrofolate + H(+) [RHEA:23700]
  (6R)-5,10-methylene-5,6,7,8-tetrahydrofolate + NADP(+) = (6R)-5,10-methenyltetrahydrofolate + NADPH [RHEA:22812]
